Thiamine diphosphate biosynthesis in Lysinibacter cavernae

Class: Cofactor biosynthesis. Proteins placed by automatic annotation (unreviewed entries).

Sub-pathway: 4-amino-2-methyl-5-diphosphomethylpyrimidine from 5-amino-1-(5-phospho-D-ribosyl)imidazole
Step 2 of 3: hydroxymethylpyrimidine kinase (EC 2.7.1.49); phosphooxymethylpyrimidine kinase (EC 2.7.4.7). Genes: FHX76_000923 (A0A7X5QZT7)
  4-amino-5-hydroxymethyl-2-methylpyrimidine + ATP = 4-amino-2-methyl-5-(phosphooxymethyl)pyrimidine + ADP + H(+) [RHEA:23096]
  4-amino-2-methyl-5-(phosphooxymethyl)pyrimidine + ATP = 4-amino-2-methyl-5-(diphosphooxymethyl)pyrimidine + ADP [RHEA:19893]

Sub-pathway: thiamine phosphate from 4-amino-2-methyl-5-diphosphomethylpyrimidine and 4-methyl-5-(2-phosphoethyl)-thiazole
Step 1 of 1: thiamine phosphate synthase (EC 2.5.1.3). Genes: thiE (FHX76_000922, A0A7X5QZT6)
  4-methyl-5-(2-phosphooxyethyl)-thiazole + 4-amino-2-methyl-5-(diphosphooxymethyl)pyrimidine + H(+) = thiamine phosphate + diphosphate [RHEA:22328]
  2-(2-carboxy-4-methylthiazol-5-yl)ethyl phosphate + 4-amino-2-methyl-5-(diphosphooxymethyl)pyrimidine + 2 H(+) = thiamine phosphate + CO2 + diphosphate [RHEA:47848]
  2-[(2R,5Z)-2-carboxy-4-methylthiazol-5(2H)-ylidene]ethyl phosphate + 4-amino-2-methyl-5-(diphosphooxymethyl)pyrimidine + 2 H(+) = thiamine phosphate + CO2 + diphosphate [RHEA:47844]

Sub-pathway: thiamine diphosphate from thiamine phosphate
Step 1 of 1: thiamine-phosphate kinase (EC 2.7.4.16). Genes: thiL (FHX76_000248, A0A7X5QYK7)
  thiamine phosphate + ATP = thiamine diphosphate + ADP [RHEA:15913]

Not placed at a step:
Member: pyridoxal kinase (EC 2.7.1.35). Genes: FHX76_002113 (A0A7X5TV04)
  pyridoxal + ATP = pyridoxal 5'-phosphate + ADP + H(+) [RHEA:10224]
Member: thiazole synthase (EC 2.8.1.10). Genes: thiG (FHX76_000929, A0A7X5TS46)
  [ThiS sulfur-carrier protein]-C-terminal-Gly-aminoethanethioate + 2-iminoacetate + 1-deoxy-D-xylulose 5-phosphate = [ThiS sulfur-carrier protein]-C-terminal Gly-Gly + 2-[(2R,5Z)-2-carboxy-4-methylthiazol-5(2H)-ylidene]ethyl phosphate + 2 H2O + H(+) [RHEA:26297]
